Pde6h
Organism: Rattus norvegicus (translated from human by orthology)
Evidence: text mining, prediction, high-throughput screens or automatic expansion of pathway diagrams; not curated as such by hand
Identifier: P61250
Protein name: Retinal cone rhodopsin-sensitive cGMP 3',5'-cyclic phosphodiesterase subunit gamma

Text-mined or predicted regulation:
1. Transcription factors without a cited paper, each regulates transcription of Pde6h: A0A8I5ZMQ8, Egr1, Ets1 [PAZAR, DoRothEA confidence D]; Tead2 [ReMap, DoRothEA confidence D]